Organism: Daucus carota
Source: MapMan bin assignment (PLAZA 5.0)

Genes assigned to this bin (5):
DCAR_004684, DCAR_010955, DCAR_012580, DCAR_013485, DCAR_024288

MapMan bin: Chromatin organisation > post-translational histone modification > histone lysine methylation > class-V histone methyltransferase (Suvar)
Identifier: 12.3.3.6
Parent bin: Chromatin organisation > post-translational histone modification > histone lysine methylation
